Pathway: Sphingolipid metabolism - Bombyx mandarina (wild silkworm)
KEGG pathway bman00600
Organism: Bombyx mandarina (wild silkworm) (Eukaryotes > Animals > Insects > Lepidoptera)
The steps and any description are KEGG's general ones. This genome's genes are matched to them by orthology.
Class: Metabolism > Lipid metabolism

## Sphingosine degradation (module M00100, complete in this genome)
1. Sphingosine => Sphingosine 1-phosphate. Sphingosine + ATP <=> Sphingosine 1-phosphate + ADP (R01926, EC 2.7.1.91). Catalysed by sphingosine kinase: LOC114242193 (114242193).
2. Sphingosine 1-phosphate => Ethanolamine phosphate. Sphingosine 1-phosphate <=> Ethanolamine phosphate + Hexadecenal (R06516, EC 4.1.2.27). Catalysed by sphinganine-1-phosphate aldolase: Sply (114247370).

## Sphingosine biosynthesis (module M00099, partly present)
1. Palmitoyl-CoA => 3-Dehydrosphinganine. Palmitoyl-CoA + L-Serine <=> 3-Dehydrosphinganine + CoA + CO2 (R01281, EC 2.3.1.50). Catalysed by serine palmitoyltransferase: lace (114241223), Spt-I (114242273).
2. 3-Dehydrosphinganine => Sphinganine. Sphinganine + NADP+ <=> 3-Dehydrosphinganine + NADPH + H+ (R02978, EC 1.1.1.102). Catalysed by 3-dehydrosphinganine reductase: Kdsr (114245616).
3. Sphinganine => Dihydroceramide. Reaction R06517. No gene is listed for this step.
4. Dihydroceramide => N-Acylsphingosine. Dihydroceramide + 2 Ferrocytochrome b5 + Oxygen + 2 H+ <=> N-Acylsphingosine + 2 Ferricytochrome b5 + 2 H2O (R06519, EC 1.14.19.17). Catalysed by sphingolipid 4-desaturase/C4-monooxygenase: ifc (114249776).
5. N-Acylsphingosine => Sphingosine. N-Acylsphingosine + H2O <=> Fatty acid + Sphingosine (R01494, EC 3.5.1.23). Catalysed by alkaline ceramidase: bwa (114246229); neutral ceramidase: CDase (114243510), 114243540.

## Further reactions
- Dihydroceramide => Sphinganine. Dihydroceramide + H2O <=> Fatty acid + Sphinganine (R06518, EC 3.5.1.23). Catalysed by neutral ceramidase: CDase, 114243540.
- Sphinganine => Sphinganine 1-phosphate. ATP + Sphinganine <=> ADP + Sphinganine 1-phosphate (R02976, EC 2.7.1.91). Catalysed by sphingosine kinase: LOC114242193.
- Sphinganine 1-phosphate => Ethanolamine phosphate. Sphinganine 1-phosphate <=> Ethanolamine phosphate + Hexadecanal (R02464, EC 4.1.2.27). Catalysed by sphinganine-1-phosphate aldolase: Sply.
- Sphinganine 1-phosphate => Sphinganine. Sphinganine 1-phosphate + H2O <=> Sphinganine + Orthophosphate (R06520, EC 3.1.3.4). Catalysed by phospholipid phosphatase: LOC114239297 (114239297), LOC114239364 (114239364), LOC114239557 (114239557), LOC114253286 (114253286), LOC114253448 (114253448), LOC149500814 (149500814); sphingosine-1-phosphate phosphatase 1: 114247303.
- Phytoceramide => Phytosphingosine. Phytoceramide + H2O <=> Fatty acid + Phytosphingosine (R06528, EC 3.5.1.23). Catalysed by neutral ceramidase: CDase, 114243540.
- Ceramide 1-phosphate => N-Acylsphingosine. Ceramide 1-phosphate + H2O <=> N-Acylsphingosine + Orthophosphate (R06522, EC 3.1.3.4). Catalysed by phospholipid phosphatase: LOC114239297, LOC114239364, LOC114239557, LOC114253286, LOC114253448, LOC149500814; sphingosine-1-phosphate phosphatase 1: 114247303.
- N-Acylsphingosine => Ceramide phosphoethanolamine. CDP-ethanolamine + N-Acylsphingosine <=> CMP + Ceramide phosphoethanolamine (R01503, EC 2.7.8.48). Catalysed by ceramide phosphoethanolamine synthase: Cpes (114241042).
- Sphingomyelin => N-Acylsphingosine. Sphingomyelin + H2O <=> N-Acylsphingosine + Choline phosphate (R02541, EC 3.1.4.12). Catalysed by sphingomyelin phosphodiesterase: LOC114243701 (114243701), LOC114247804 (114247804); sphingomyelin phosphodiesterase 2: nSMase (114249150); sphingomyelin phosphodiesterase 4: 114251393.
- N-Acylsphingosine <=> Sphingomyelin. N-Acylsphingosine + Phosphatidylcholine <=> Sphingomyelin + 1,2-Diacyl-sn-glycerol (R08969, EC 2.7.8.27). Catalysed by sphingomyelin synthase / ceramide phosphoethanolamine synthase / phosphatidylethanolamine phospholipase C: LOC114241247 (114241247).
- N-Acylsphingosine => Ceramide phosphoethanolamine. Phosphatidylethanolamine + N-Acylsphingosine <=> Ceramide phosphoethanolamine + 1,2-Diacyl-sn-glycerol (R13541, EC 2.7.8.48). Catalysed by sphingomyelin synthase / ceramide phosphoethanolamine synthase / phosphatidylethanolamine phospholipase C: LOC114241247; ceramide phosphoethanolamine synthase / phosphatidylethanolamine phospholipase C: LOC114247619 (114247619).
- Glucosylceramide => N-Acylsphingosine. Glucosylceramide + H2O <=> D-Glucose + N-Acylsphingosine (R01498, EC 3.2.1.45). Catalysed by glucosylceramidase: 114247701, 114247702, 114247717, 114252568; non-lysosomal glucosylceramidase: 114246212, 114248668.
- Lactosylceramide => Glucosylceramide. Lactosylceramide + H2O <=> Glucosylceramide + D-Galactose (R03355, EC 3.2.1.23). Catalysed by beta-galactosidase: 114246506.
- Gangliotriaosylceramide-II3 sulfate => Lactosylceramide sulfate. Gangliotriaosylceramide-II3 sulfate + H2O <=> Lactosylceramide sulfate + N-Acetyl-D-galactosamine (R12963, EC 3.2.1.52). Catalysed by hexosaminidase: GlcNAcase2 (114244959), GlcNAcase3 (114244972), Hexo1 (114248748), Hexo2 (114249259), 114250412.
- Sphingosine 1-phosphate => Sphingosine. Sphingosine 1-phosphate + H2O <=> Sphingosine + Orthophosphate (R06521, EC 3.1.3.4). Catalysed by phospholipid phosphatase: LOC114239297, LOC114239364, LOC114239557, LOC114253286, LOC114253448, LOC149500814; sphingosine-1-phosphate phosphatase 1: 114247303.
- Globoside => alpha-D-Galactosyl-(1->4)-beta-D-galactosyl-(1->4)-beta-D-glucosyl-(1<->1)-ceramide. alpha-D-Galactosyl-(1->4)-beta-D-galactosyl-(1->4)-beta-D-glucosyl-(1<->1)-ceramide + N-Acetyl-D-galactosamine <=> Globoside + H2O (R04184, EC 3.2.1.52). Catalysed by hexosaminidase: GlcNAcase2, GlcNAcase3, Hexo1, Hexo2, 114250412.
- D-Galactosyl-N-acetyl-D-galactosaminyl-(N-acetylneuraminyl)-D-galactosyl-D-glucosylceramide => N-Acetyl-D-galactosaminyl-(N-acetylneuraminyl)-D-galactosyl-D-glucosylceramide. D-Galactosyl-N-acetyl-D-galactosaminyl-(N-acetylneuraminyl)-D-galactosyl-D-glucosylceramide + H2O <=> N-Acetyl-D-galactosaminyl-(N-acetylneuraminyl)-D-galactosyl-D-glucosylceramide + D-Galactose (R04633, EC 3.2.1.23). Catalysed by beta-galactosidase: 114246506.
- N-Acetyl-D-galactosaminyl-(N-acetylneuraminyl)-D-galactosyl-D-glucosylceramide => GM3. N-Acetyl-D-galactosaminyl-(N-acetylneuraminyl)-D-galactosyl-D-glucosylceramide + H2O <=> GM3 + N-Acetyl-D-galactosamine (R04586, EC 3.2.1.52). Catalysed by hexosaminidase: GlcNAcase2, GlcNAcase3, Hexo1, Hexo2, 114250412.
- GA1 => GA2. GA1 + H2O <=> GA2 + D-Galactose (R05112, EC 3.2.1.23). Catalysed by beta-galactosidase: 114246506.
- GA2 => Lactosylceramide. GA2 + H2O <=> Lactosylceramide + N-Acetyl-D-galactosamine (R03492, EC 3.2.1.52). Catalysed by hexosaminidase: GlcNAcase2, GlcNAcase3, Hexo1, Hexo2, 114250412.
- D-Glucosylsphingosine => Sphingosine. D-Glucosylsphingosine + H2O <=> D-Glucose + Sphingosine (R13178, EC 3.2.1.45). Catalysed by glucosylceramidase: 114247701, 114247702, 114247717, 114252568; non-lysosomal glucosylceramidase: 114246212, 114248668.

## Other genes on the map
- Sap-r (114243067): prosaposin [K12382]

## Modules complete in this genome
- Sphingosine degradation (M00100)
